Organism: Lotus japonicus
Source: MapMan bin assignment (MapMan store resource 543)

Genes assigned to this bin (1):
- lotjagi5g1v0113300

MapMan bin: Protein biosynthesis > ribosome biogenesis > small ribosomal subunit (SSU) > SSU processome > pre-40S ribosomal subunit nuclear assembly > assembly factor (RRP5)
Identifier: 17.1.3.2.1.9
Parent bin: Protein biosynthesis > ribosome biogenesis > small ribosomal subunit (SSU) > SSU processome > pre-40S ribosomal subunit nuclear assembly
